Phenylacetate degradation in Epidermidibacterium keratini

Class: Aromatic compound metabolism. Proteins placed by automatic annotation (unreviewed entries).

Member: phenylacetate--CoA ligase (EC 6.2.1.30). Genes: EK0264_09870 (A0A7L4YU10)
  2-phenylacetate + ATP + CoA = phenylacetyl-CoA + AMP + diphosphate [RHEA:20956]
